Organism: Schrenkiella parvula
Source: MapMan bin assignment (PLAZA 5.0)

NAD-dependent glycerol-3-phosphate dehydrogenase (2):
Sp3g06630, Sp4g23820

Glycerol-3-phosphate acyltransferase (4):
Sp1g00710, Sp4g20430, Sp6g36820, Sp3g09660

Glycerol-3-phosphate acyltransferase (2):
Sp6g22200, Sp7g33030

Lysophosphatidate acyltransferase (5):
Sp1g33940, Sp1g37980, Sp3g16950, Sp5g04980, Sp5g30150

MapMan bin: Lipid metabolism > glycerolipid biosynthesis > phosphatidate > endoplasmic reticulum phosphatidate biosynthesis
Identifier: 5.2.1.2
Parent bin: Lipid metabolism > glycerolipid biosynthesis > phosphatidate
Child terms with annotated genes: Lipid metabolism > glycerolipid biosynthesis > phosphatidate > endoplasmic reticulum phosphatidate biosynthesis > NAD-dependent glycerol-3-phosphate dehydrogenase (2); Lipid metabolism > glycerolipid biosynthesis > phosphatidate > endoplasmic reticulum phosphatidate biosynthesis > glycerol-3-phosphate acyltransferase (GPAT4-8) (4); Lipid metabolism > glycerolipid biosynthesis > phosphatidate > endoplasmic reticulum phosphatidate biosynthesis > glycerol-3-phosphate acyltransferase (GPAT9) (2); Lipid metabolism > glycerolipid biosynthesis > phosphatidate > endoplasmic reticulum phosphatidate biosynthesis > lysophosphatidate acyltransferase (LPAT) (5)
